AMP biosynthesis via de novo pathway in Triticum aestivum

Class: Purine metabolism. Proteins placed by automatic annotation (unreviewed entries).

Sub-pathway: AMP from IMP
Step 1 of 2: adenylosuccinate synthase (EC 6.3.4.4). Genes: PURA (35D7.6, I3NM44), LOC543243 (A0A3B6HMU1), PURA (A0A3B6I021), LOC123089920 (A0A3B6IJT5), LOC123090785 (A0A3B6IL57), LOC123095793 (A0A3B6JD63), LOC123095792 (A0A3B6JFG9), LOC123098613 (A0A3B6JPE8)
  IMP + L-aspartate + GTP = N(6)-(1,2-dicarboxyethyl)-AMP + GDP + phosphate + 2 H(+) [RHEA:15753]
Step 2 of 2: adenylosuccinate lyase (EC 4.3.2.2). Genes: LOC123097653 (A0A3B6JKY2)
  N(6)-(1,2-dicarboxyethyl)-AMP = fumarate + AMP [RHEA:16853]
  (2S)-2-[5-amino-1-(5-phospho-beta-D-ribosyl)imidazole-4-carboxamido]succinate = 5-amino-1-(5-phospho-beta-D-ribosyl)imidazole-4-carboxamide + fumarate [RHEA:23920]
Step 2 of 2: adenylosuccinate lyase (EC 4.3.2.2). Genes: TraesCS4A02G124000 (A0A3B6HUG2), LOC123092316 (A0A3B6IT32)
  (2S)-2-[5-amino-1-(5-phospho-beta-D-ribosyl)imidazole-4-carboxamido]succinate = 5-amino-1-(5-phospho-beta-D-ribosyl)imidazole-4-carboxamide + fumarate [RHEA:23920]
  N(6)-(1,2-dicarboxyethyl)-AMP = fumarate + AMP [RHEA:16853]
